Pathway: Focal adhesion - Pseudopodoces humilis (Tibetan ground-tit)
KEGG pathway phi04510
Organism: Pseudopodoces humilis (Tibetan ground-tit) (Eukaryotes > Animals > Birds > Passeriformes)
The steps and any description are KEGG's general ones. This genome's genes are matched to them by orthology.
Class: Cellular Processes > Cellular community - eukaryotes

## Interactions and regulation (reference wiring, genes placed by orthology)
VWF group (VWF, THBS1, THBS2, COMP, THBS3, THBS4, LAMC1, LAMB1, LAMA2, LAMA1, FN1, COL1A2, COL1A1, COL2A1, COL4A1, COL4A4, COL4A3, COL4A6, COL4A5, COL4A2, COL6A3, COL6A2, COL6A1, COL9A2, COL9A3, COL9A1, LAMA3, LAMA5, LAMA4, LAMB3, LAMB4, LAMC2, LAMC3, CHAD, RELN, SPP1, VTN, TNC, TNR, IBSP, LOC102105000, LOC102108687, LOC102112443) activates the complex of ITGB1 group (ITGB1, ITGB3, ITGB4, ITGB5, ITGB6, ITGB8) + ITGA2B group (ITGA2B, ITGA1, ITGA2, ITGA3, ITGA4, ITGA5, ITGA6, ITGAV, ITGA8, ITGA9, ITGA10, ITGA11).
FLNB/102102293 [FLNA] binds the complex of ITGB1 group + ITGA2B group.
ZYX binds ACTN4/ACTN1 and ACTB/ACTG1/102110255 [ACTB_G1].
ACTN4/ACTN1 binds the complex of ITGB1 group + ITGA2B group.
EMP2 binds ITGB1 group.
ITGB1 group binds CAV1/CAV2/CAV3 and PRKCA/PRKCB/102099121 [PRKCG].
ITGB1 group activates SRC and PTK2.
CAV1/CAV2/CAV3 activates FYN.
FYN activates SHC1 group (SHC1, SHC2, SHC3, SHC4) by phosphorylation.
SHC1 group activates GRB2.
GRB2 activates SOS1/SOS2.
SOS1/SOS2 activates HRAS.
HRAS activates PIK3CA group (PIK3CA, PIK3CD, PIK3CB, PIK3R2, PIK3R3, PIK3R1) and RAF1.
PIK3CA group is linked to ILK, PDPK1, AKT1/AKT3 and VAV2/VAV1/VAV3 via Phosphatidylinositol-3,4,5-trisphosphate.
PDPK1 phosphorylates AKT1/AKT3.
AKT1/AKT3 inhibits GSK3B by phosphorylation.
GSK3B inhibits CTNNB1 by phosphorylation.
CTNNB1 induces expression of CCND1/CCND2/CCND3.
ILK binds PXN.
ILK phosphorylates AKT1/AKT3.
PXN binds the complex of ITGB1 group + ITGA2B group, VCL and PARVB/PARVG/PARVA.
PXN acts indirectly on ACTB/ACTG1/102110255 [ACTB_G1].
PARVB/PARVG/PARVA binds the complex of ITGB1 group + ITGA2B group, ILK and ACTB/ACTG1/102110255 [ACTB_G1].
VCL binds ACTN4/ACTN1, TLN1/TLN2 and ACTB/ACTG1/102110255 [ACTB_G1].
TLN1/TLN2 binds the complex of ITGB1 group + ITGA2B group.
VAV2/VAV1/VAV3 activates RAC1/RAC2/RAC3.
RAC1/RAC2/RAC3 activates PAK1 group (PAK1, PAK2, PAK3, PAK4, PAK5, PAK6, 102109364 [PAK3], 102110368 [PAK3], 106629006 [PAK3], 106629036 [PAK3]).
RAC1/RAC2/RAC3 acts indirectly on MAPK10/MAPK9/MAPK8 (phosphorylation).
RAC1/RAC2/RAC3 indirectly activates ACTB/ACTG1/102110255 [ACTB_G1].
PAK1 group phosphorylates RAF1 and MAP2K1.
PAK1 group inhibits MYLK2 group (MYLK2, MYLK, MYLK4, MYLK3, 102101059 [MYLK]) by phosphorylation.
MYLK2 group activates MYL2 group (MYL2, MYL9, MYL10, MYL12B, LOC102103352) by phosphorylation.
MYL2 group activates ACTB/ACTG1/102110255 [ACTB_G1].
RAF1 phosphorylates MAP2K1.
MAP2K1 phosphorylates MAPK1.
MAPK1 phosphorylates BCL2.
MAPK10/MAPK9/MAPK8 phosphorylates JUN.
JUN induces expression of CCND1/CCND2/CCND3.
PRKCA/PRKCB/102099121 [PRKCG] activates PTK2 by phosphorylation.
PTK2 activates PIK3CA group and GRB2.
PTK2 phosphorylates SRC, RASGRF1 and BCAR1.
PTK2 activates SHC1 group and PXN by phosphorylation.
PTK2 acts indirectly on CAPN2.
RASGRF1 activates RHOA.
RHOA activates ROCK1/ROCK2 and PIP5K1C/PIP5K1B/PIP5K1A.
ROCK1/ROCK2 phosphorylates MYL2 group.
ROCK1/ROCK2 inhibits PPP1CA group (PPP1CA, PPP1CC, PPP1CB, PPP1R12A, PPP1R12B) by phosphorylation.
PPP1CA group inhibits MYL2 group by dephosphorylation.
PIP5K1C/PIP5K1B/PIP5K1A is linked to VCL and ACTB/ACTG1/102110255 [ACTB_G1] via 1-Phosphatidyl-D-myo-inositol 4,5-bisphosphate.
SRC phosphorylates ARHGAP35/ARHGAP5.
ARHGAP35/ARHGAP5 inhibits RHOA.
CAPN2 inhibits TLN1/TLN2.
BCAR1 activates CRK/CRKL.
CRK/CRKL activates DOCK1, RAPGEF1 and PXN.
RAPGEF1 activates RAP1A/RAP1B.
RAP1A/RAP1B activates MAPK10/MAPK9/MAPK8 and BRAF.
BRAF phosphorylates MAP2K1.
DOCK1 activates RAC1/RAC2/RAC3.
PTEN inhibits PTK2 by dephosphorylation.
PTEN inhibits Phosphatidylinositol-3,4,5-trisphosphate by dephosphorylation.
Phosphatidylinositol-3,4,5-trisphosphate activates ILK, PDPK1 and AKT1/AKT3.
CDC42 activates PAK1 group.
CDC42 indirectly activates ACTB/ACTG1/102110255 [ACTB_G1] and RAC1/RAC2/RAC3.
EGF group (EGF, PDGFA, PDGFB, VEGFA, PGF, VEGFC, VEGFD, PDGFC, PDGFD, IGF1, HGF) activates EGFR group (EGFR, PDGFRA, ERBB2, IGF1R, PDGFRB, FLT1, FLT4, KDR, MET, 102108458 [FLT1]).
EGFR group activates SHC1 group, PTK2 and PIK3CA group.
EMP1 binds EGFR group.

## Genes
PIP5K1C (102103398): phosphatidylinositol 4-phosphate 5-kinase type-1 gamma isoform X1 [K00889; EC 2.7.1.68]
PIP5K1B (102104210): phosphatidylinositol 4-phosphate 5-kinase type-1 beta [K00889; EC 2.7.1.68]
PIP5K1A (102110678): phosphatidylinositol 4-phosphate 5-kinase type-1 alpha [K00889; EC 2.7.1.68]
102101059: myosin light chain kinase, smooth muscle-like [K00907; EC 2.7.11.18]
MYLK2 (102104582): myosin light chain kinase 2, skeletal/cardiac muscle [K00907; EC 2.7.11.18]
MYLK (102106790): myosin light chain kinase, smooth muscle [K00907; EC 2.7.11.18]
MYLK4 (102111091): myosin light chain kinase family member 4 [K00907; EC 2.7.11.18]
MYLK3 (102112254): myosin light chain kinase 3 isoform X1 [K00907; EC 2.7.11.18]
PIK3CA (102099156): phosphatidylinositol 4,5-bisphosphate 3-kinase catalytic subunit alpha isoform [K00922; EC 2.7.1.153]
PIK3CD (102103635): phosphatidylinositol 4,5-bisphosphate 3-kinase catalytic subunit delta isoform [K00922; EC 2.7.1.153]
PIK3CB (102106643): phosphatidylinositol 4,5-bisphosphate 3-kinase catalytic subunit beta isoform [K00922; EC 2.7.1.153]
PTEN (102106703): phosphatidylinositol 3,4,5-trisphosphate 3-phosphatase and dual-specificity protein phosphatase PTEN isoform X2 [K01110; EC 3.1.3.16, 3.1.3.48, 3.1.3.67]
CTNNB1 (102107098): catenin beta-1 isoform X1 [K02105]
BCL2 (102113262): apoptosis regulator Bcl-2 [K02161]
PIK3R2 (102106897): phosphatidylinositol 3-kinase regulatory subunit beta [K02649]
PIK3R3 (102112482): phosphatidylinositol 3-kinase regulatory subunit gamma isoform X2 [K02649]
PIK3R1 (102114750): phosphatidylinositol 3-kinase regulatory subunit alpha isoform X1 [K02649]
PRKCA (102100311): protein kinase C alpha type isoform X2 [K02677; EC 2.7.11.13]
HRAS (102101219): GTPase HRas [K02833]
GSK3B (102105491): glycogen synthase kinase-3 beta [K03083; EC 2.7.11.26]
SOS1 (102102138): son of sevenless homolog 1 [K03099]
SOS2 (102114309): son of sevenless homolog 2 [K03099]
CAPN2 (102111446): calpain-2 catalytic subunit [K03853; EC 3.4.22.53]
VWF (102110108): von Willebrand factor [K03900]
RASGRF1 (102099568): ras-specific guanine nucleotide-releasing factor 1 [K04349]
RAP1A (102112636): ras-related protein Rap-1A isoform X1 [K04353]
EGF (102112980): pro-epidermal growth factor [K04357]
PDGFA (102099148): platelet-derived growth factor subunit A isoform X2 [K04359]
EGFR (102101445): epidermal growth factor receptor [K04361; EC 2.7.10.1]
PDGFRA (102113476): platelet-derived growth factor receptor alpha [K04363; EC 2.7.10.1]
GRB2 (102101539): growth factor receptor-bound protein 2 [K04364]
BRAF (102104959): serine/threonine-protein kinase B-raf isoform X1 [K04365; EC 2.7.11.1]
RAF1 (102103825): RAF proto-oncogene serine/threonine-protein kinase isoform X1 [K04366; EC 2.7.11.1]
MAP2K1 (102110075): dual specificity mitogen-activated protein kinase kinase 1 [K04368; EC 2.7.12.2]
MAPK1 (102102818): mitogen-activated protein kinase 1 [K04371; EC 2.7.11.24]
RAC1 (102111634): ras-related C3 botulinum toxin substrate 1 [K04392]
CDC42 (102106254): cell division control protein 42 homolog [K04393]
PAK1 (102109199): serine/threonine-protein kinase PAK 1 [K04409; EC 2.7.11.1]
PAK2 (102107441): serine/threonine-protein kinase PAK 2 [K04410; EC 2.7.11.1]
102102293: filamin-A [K04437]
CRK (102102139): adapter molecule crk isoform X1 [K04438]
CRKL (102102631): crk-like protein [K04438]
MAPK10 (102099159): mitogen-activated protein kinase 10 isoform X2 [K04440; EC 2.7.11.24]
MAPK9 (102106744): mitogen-activated protein kinase 9 [K04440; EC 2.7.11.24]
MAPK8 (102114724): mitogen-activated protein kinase 8 isoform X1 [K04440; EC 2.7.11.24]
JUN (102112236): transcription factor AP-1 [K04448]
AKT1 (102104813): RAC-alpha serine/threonine-protein kinase [K04456; EC 2.7.11.1]
AKT3 (102112828): RAC-gamma serine/threonine-protein kinase [K04456; EC 2.7.11.1]
CCND1 (102099659): G1/S-specific cyclin-D1 [K04503]
RHOA (102104637): transforming protein RhoA [K04513]
ROCK1 (102100951): rho-associated protein kinase 1 isoform X1 [K04514; EC 2.7.11.39]
THBS2 (102105229): thrombospondin-2 [K04659]
COMP (102107320): cartilage oligomeric matrix protein isoform X2 [K04659]
THBS3 (102111962): thrombospondin-3 [K04659]
THBS4 (102113828): thrombospondin-4 [K04659]
XIAP (102101552): E3 ubiquitin-protein ligase XIAP isoform X1 [K04725; EC 2.3.2.27]
ERBB2 (102108835): receptor tyrosine-protein kinase erbB-2 [K05083; EC 2.7.10.1]
IGF1R (102103364): insulin-like growth factor 1 receptor isoform X1 [K05087; EC 2.7.10.1]
PDGFRB (102111524): platelet-derived growth factor receptor beta [K05089; EC 2.7.10.1]
FLT1 (102108061): vascular endothelial growth factor receptor 1 isoform X1 [K05096; EC 2.7.10.1]
102108458: vascular endothelial growth factor receptor kdr-like isoform X2 [K05096; EC 2.7.10.1]
FLT4 (102110772): vascular endothelial growth factor receptor 3 isoform X1 [K05097; EC 2.7.10.1]
KDR (102113293): vascular endothelial growth factor receptor 2 isoform X1 [K05098; EC 2.7.10.1]
MET (102099870): hepatocyte growth factor receptor isoform X1 [K05099; EC 2.7.10.1]
VEGFA (102114381): vascular endothelial growth factor A isoform X3 [K05448]
VEGFC (102101573): LOW QUALITY PROTEIN: vascular endothelial growth factor C [K05449]
VEGFD (102108122): vascular endothelial growth factor D [K05449]
PDGFC (102106969): platelet-derived growth factor C [K05450]
PDGFD (102112153): platelet-derived growth factor D isoform X1 [K05450]
IGF1 (102112946): insulin-like growth factor I [K05459]
HGF (102106058): hepatocyte growth factor isoform X1 [K05460]
LAMC1 (102105582): laminin, gamma 1 [K05635]
LAMB1 (102104811): laminin, beta 1 [K05636]
LAMA2 (102100894): laminin, alpha 1/2 [K05637]
LAMA1 (102105406): laminin, alpha 1/2 [K05637]
ACTB (102106742): actin, cytoplasmic 1 [K05692]
102110255: actin, cytoplasmic type 5 [K05692]
ACTG1 (102111224): actin, cytoplasmic 2 [K05692]
ACTN4 (102100036): alpha-actinin-4 [K05699]
ACTN1 (102100480): alpha-actinin-1 isoform X5 [K05699]
VCL (102104148): vinculin [K05700]
FYN (102103534): tyrosine-protein kinase Fyn isoform X1 [K05703; EC 2.7.10.2]
SRC (102105012): proto-oncogene tyrosine-protein kinase Src [K05704; EC 2.7.10.2]
FN1 (102104961): fibronectin isoform X1 [K05717]
ITGB1 (102112472): integrin beta-1 isoform X2 [K05719]
PTK2 (102104319): focal adhesion kinase 1 isoform X1 [K05725; EC 2.7.10.2]
BCAR1 (102099890): breast cancer anti-estrogen resistance protein 1 isoform X1 [K05726]
VAV2 (102100439): guanine nucleotide exchange factor VAV [K05730]
VAV1 (102103103): guanine nucleotide exchange factor VAV [K05730]
VAV3 (102111701): guanine nucleotide exchange factor VAV [K05730]
ARHGAP35 (102114087): rho GTPase-activating protein 35 [K05732]
PAK3 (102104844): serine/threonine-protein kinase PAK 3 [K05733; EC 2.7.11.1]
102109364: LOW QUALITY PROTEIN: serine/threonine-protein kinase PAK 3-like [K05733; EC 2.7.11.1]
102110368: serine/threonine-protein kinase PAK 3-like [K05733; EC 2.7.11.1]
106629006: serine/threonine-protein kinase PAK 3-like [K05733; EC 2.7.11.1]
106629036: serine/threonine-protein kinase PAK 3-like [K05733; EC 2.7.11.1]
PAK4 (102100394): serine/threonine-protein kinase PAK 4 [K05734; EC 2.7.11.1]
PAK6 (102105260): serine/threonine-protein kinase PAK 6 isoform X1 [K05735; EC 2.7.11.1]
PAK5 (102100245): serine/threonine-protein kinase PAK 7 [K05736; EC 2.7.11.1]
PXN (102109605): paxillin [K05760]
COL1A2 (102100227): collagen type I alpha [K06236]
COL1A1 (102104738): collagen type I alpha [K06236]
COL4A1 (102100218): collagen type IV alpha [K06237]
COL4A4 (102101909): collagen type IV alpha [K06237]
COL4A3 (102102271): collagen type IV alpha [K06237]
COL4A6 (102106135): collagen type IV alpha [K06237]
COL4A5 (102106323): collagen type IV alpha [K06237]
COL4A2 (102111682): collagen type IV alpha [K06237]
COL6A3 (102104058): collagen type VI alpha [K06238]
COL6A2 (102111047): collagen type VI alpha [K06238]
COL6A1 (102111230): collagen type VI alpha [K06238]
LAMA3 (102107936): laminin, alpha 3/5 [K06240]
LAMA5 (102108636): laminin, alpha 3/5 [K06240]
LAMA4 (102104140): laminin, alpha 4 [K06241]
LOC102105000 (102105000): laminin, beta 2 [K06243]
LOC102108687 (102108687): laminin, beta 2 [K06243]
LAMB3 (102114134): laminin, beta 3 [K06244]
LAMB4 (102112414): laminin, beta 4 [K06245]
LAMC2 (102101982): laminin, gamma 2 [K06246]
LAMC3 (102100010): laminin, gamma 3 [K06247]
CHAD (102111719): chondroadherin [K06248]
RELN (102108705): reelin [K06249; EC 3.4.21.-]
SPP1 (102103014): secreted phosphoprotein 1 [K06250]
VTN (102114367): vitronectin [K06251]
TNC (102100617): tenascin [K06252]
TNR (102104056): tenascin [K06252]
LOC102112443 (102112443): tenascin [K06252]
IBSP (102102636): integrin binding sialoprotein [K06253]
PPP1CA (102099963): serine/threonine-protein phosphatase PP1-alpha catalytic subunit [K06269; EC 3.1.3.16]
PPP1CC (102101654): serine/threonine-protein phosphatase PP1-gamma catalytic subunit [K06269; EC 3.1.3.16]
PPP1CB (102114757): serine/threonine-protein phosphatase PP1-beta catalytic subunit [K06269; EC 3.1.3.16]
PPP1R12A (102107346): protein phosphatase 1 regulatory subunit 12A [K06270]
TLN1 (102104166): talin [K06271]
TLN2 (102105615): talin [K06271]
ILK (102104711): integrin-linked protein kinase [K06272; EC 2.7.11.1]
ZYX (102108452): zyxin [K06273]
PARVB (102102046): parvin [K06275]
PARVG (102102345): parvin [K06275]
PARVA (102105458): parvin [K06275]
PDPK1 (102107665): 3-phosphoinositide-dependent protein kinase 1 isoform X1 [K06276; EC 2.7.11.1]
RAPGEF1 (102101609): Rap guanine nucleotide exchange factor 1 [K06277]
CAV1 (102100055): caveolin-1 [K06278]
SHC1 (102106714): SHC-transforming protein 1 [K06279]
ITGA2B (102101807): integrin alpha-IIb [K06476]
ITGA1 (102104969): integrin alpha-1 [K06480]
ITGA2 (102108289): LOW QUALITY PROTEIN: integrin alpha-2 [K06481]
ITGA3 (102105462): integrin alpha-3 [K06482]
ITGA4 (102111437): integrin alpha-4 [K06483]
ITGA5 (102111964): integrin alpha-5 [K06484]
ITGA6 (102101887): integrin alpha-6 [K06485]
ITGAV (102112204): integrin alpha-V [K06487]
ITGB3 (102114571): integrin beta-3 [K06493]
ITGB4 (102104162): integrin beta-4 [K06525]
ITGA8 (102109520): integrin alpha 8 [K06584]
ITGA9 (102104601): integrin alpha 9 [K06585]
ITGA10 (102107747): integrin alpha 10 [K06586]
ITGA11 (102111928): integrin alpha 11 [K06587]
ITGB5 (102106421): integrin beta-5 [K06588]
ITGB6 (102105914): integrin beta 6 [K06589]
ITGB8 (102110187): integrin beta 8 [K06591]
RAP1B (102099438): ras-related protein Rap-1b [K07836]
RAC2 (102106942): ras-related C3 botulinum toxin substrate 2 [K07860]
RAC3 (102103513): ras-related C3 botulinum toxin substrate 3 [K07861]
COL9A2 (102100627): collagen type IX alpha [K08131]
COL9A3 (102108087): collagen type IX alpha [K08131]
COL9A1 (102108975): collagen type IX alpha [K08131]
CCND2 (102114518): G1/S-specific cyclin-D2 isoform X1 [K10151]
CCND3 (102106455): G1/S-specific cyclin-D3 [K10152]
MYL2 (102101963): myosin regulatory light chain 2 [K10351]
PPP1R12B (102113018): protein phosphatase 1 regulatory subunit 12B [K12329]
MYL9 (102114384): myosin regulatory light chain 9 [K12755]
MYL10 (102110780): myosin regulatory light chain 10 [K12756]
LOC102103352 (102103352): myosin regulatory light chain 12 [K12757]
MYL12B (102103899): myosin regulatory light chain 12 [K12757]
CAV2 (102100230): caveolin-2 [K12958]
CAV3 (102107046): caveolin-3 [K12959]
DOCK1 (102102389): dedicator of cytokinesis protein 1 isoform X2 [K13708]
ARHGAP5 (102112669): rho GTPase-activating protein 5 isoform X1 [K13709]
BIRC2 (102110239): baculoviral IAP repeat-containing protein 2 [K16060]
THBS1 (102103663): thrombospondin-1 [K16857]
PGF (102099617): placenta growth factor isoform X1 [K16859]
PDGFB (102099229): platelet-derived growth factor subunit B [K17386]
ROCK2 (102103730): rho-associated protein kinase 2 isoform X5 [K17388; EC 2.7.11.39]
SHC2 (102100749): SHC-transforming protein 2 [K17447]
SHC3 (102110162): SHC-transforming protein 3 [K17448]
SHC4 (102103363): SHC-transforming protein 4 [K17449]
PRKCB (102104824): protein kinase C beta type isoform X1 [K19662; EC 2.7.11.13]
102099121: protein kinase C gamma type-like [K19663; EC 2.7.11.13]
COL2A1 (102111968): collagen type II alpha [K19719]
EMP1 (102112373): epithelial membrane protein 1 [K26255]
EMP2 (102113922): epithelial membrane protein 2 [K26256]
FLNB (102113738): filamin-B [K27392]
